Organism: Klebsiella pneumoniae subsp. pneumoniae HS11286. Proteins placed by automatic annotation (unreviewed entries).

Sub-pathway: D-glycero-alpha-D-manno-heptose 7-phosphate and D-glycero-beta-D-manno-heptose 7-phosphate from sedoheptulose 7-phosphate
Step 1 of 1: D-sedoheptulose-7-phosphate isomerase (EC 5.3.1.28). Genes: gmhA (KPHS_09620, A0A0H3GIQ6)
  2 D-sedoheptulose 7-phosphate = D-glycero-alpha-D-manno-heptose 7-phosphate + D-glycero-beta-D-manno-heptose 7-phosphate [RHEA:27489]

Pathway: D-glycero-D-manno-heptose 7-phosphate biosynthesis (carbohydrate biosynthesis) in Klebsiella pneumoniae subsp. pneumoniae HS11286.
